Organism: Illadopsis cleaveri. Proteins placed by automatic annotation (unreviewed entries).

Member: tetrahydrofolate synthase (EC 6.3.2.17). Genes: Fpgs (ILLCLE_R09060, A0A7L1C585)
  (6S)-5,6,7,8-tetrahydrofolyl-(gamma-L-Glu)(n) + L-glutamate + ATP = (6S)-5,6,7,8-tetrahydrofolyl-(gamma-L-Glu)(n+1) + ADP + phosphate + H(+) [RHEA:10580]

Pathway: tetrahydrofolylpolyglutamate biosynthesis (cofactor biosynthesis) in Illadopsis cleaveri.
